Organism: Homo sapiens

Components:
- COX2 (Cytochrome c oxidase subunit 2, UniProt P00403)
- GBF1 (Golgi-specific brefeldin A-resistance guanine nucleotide exchange factor 1, UniProt Q92538)
- IPO11 (Importin-11, UniProt Q9UI26)

hu.MAP: huMAP3_05665.1
Evidence: machine learning method evidence used in automatic assertion (ECO:0008004)

Complex: Predicted complex COX2-GBF1-IPO11
Complex Portal accession: CPX-22299